Organism: Chara braunii
Source: MapMan bin assignment (PLAZA 5.0)

Genes assigned to this bin (1):
- CBR_g20003

MapMan bin: Protein biosynthesis > ribosome biogenesis > small ribosomal subunit (SSU) > SSU proteome > component RPS20
Identifier: 17.1.3.1.22
Parent bin: Protein biosynthesis > ribosome biogenesis > small ribosomal subunit (SSU) > SSU proteome
